AGORA2 Enterococcus gallinarum ERR2221329: Peptide metabolism
Organism: Enterococcus gallinarum ERR2221329
18 reactions and 5 genes.

reaction | equation | compartment | EC | gene rule | PMID
Hydrolysis of L-alanyl-L-aspartate | L-alanyl-L-aspartate + H2O <-> L-alanine + L-aspartate | cytosol | 3.4.11.23 | (ERR2221329.contigs.RAST.CDS.1411 or ERR2221329.contigs.RAST.CDS.1752) or (ERR2221329.contigs.RAST.CDS.3016 or ERR2221329.contigs.RAST.CDS.2457) or ERR2221329.contigs.RAST.CDS.970 | -
Hydrolysis of L-alanyl-L-glutamine | L-alanyl-L-glutamine + H2O <-> L-alanine + L-glutamine | cytosol | 3.4.11.23 | (ERR2221329.contigs.RAST.CDS.1411 or ERR2221329.contigs.RAST.CDS.1752) or (ERR2221329.contigs.RAST.CDS.3016 or ERR2221329.contigs.RAST.CDS.2457) or ERR2221329.contigs.RAST.CDS.970 | -
Hydrolysis of L-alanyl-L-glutamate | L-alanyl-L-glutamate + H2O <-> L-alanine + L-glutamate | cytosol | 3.4.11.23 | (ERR2221329.contigs.RAST.CDS.1411 or ERR2221329.contigs.RAST.CDS.1752) or (ERR2221329.contigs.RAST.CDS.3016 or ERR2221329.contigs.RAST.CDS.2457) or ERR2221329.contigs.RAST.CDS.970 | -
Hydrolysis of L-alanylglycine | L-alanylglycine + H2O <-> L-alanine + Glycine | cytosol | 3.4.11.23 | (ERR2221329.contigs.RAST.CDS.1752 or ERR2221329.contigs.RAST.CDS.1411) or (ERR2221329.contigs.RAST.CDS.3016 or ERR2221329.contigs.RAST.CDS.2457) or ERR2221329.contigs.RAST.CDS.970 | -
Hydrolysis of L-alanyl-L-histidine | L-alanyl-L-histidine + H2O <-> L-alanine + L-histidine | cytosol | 3.4.11.23 | (ERR2221329.contigs.RAST.CDS.1752 or ERR2221329.contigs.RAST.CDS.1411) or (ERR2221329.contigs.RAST.CDS.3016 or ERR2221329.contigs.RAST.CDS.2457) or ERR2221329.contigs.RAST.CDS.970 | -
Hydrolysis of L-alanyl-L-leucine | L-alanyl-L-leucine + H2O <-> L-alanine + L-leucine | cytosol | 3.4.11.23 | (ERR2221329.contigs.RAST.CDS.1411 or ERR2221329.contigs.RAST.CDS.1752) or (ERR2221329.contigs.RAST.CDS.3016 or ERR2221329.contigs.RAST.CDS.2457) or ERR2221329.contigs.RAST.CDS.970 | -
Hydrolysis of L-alanyl-L-threonine | L-alanyl-L-threonine + H2O <-> L-alanine + L-threonine | cytosol | 3.4.11.23 | (ERR2221329.contigs.RAST.CDS.1752 or ERR2221329.contigs.RAST.CDS.1411) or (ERR2221329.contigs.RAST.CDS.3016 or ERR2221329.contigs.RAST.CDS.2457) or ERR2221329.contigs.RAST.CDS.970 | -
Hydrolysis of L-methionyl-L-alanine | H2O + L-methionyl-L-alanine <-> L-alanine + L-methionine | cytosol | 3.4.11.23 | (ERR2221329.contigs.RAST.CDS.1752 or ERR2221329.contigs.RAST.CDS.1411) or (ERR2221329.contigs.RAST.CDS.3016 or ERR2221329.contigs.RAST.CDS.2457) or ERR2221329.contigs.RAST.CDS.970 | -
Hydrolysis of Glycyl-L-methionine | Glycyl-L-methionine + H2O <-> Glycine + L-methionine | cytosol | 3.4.11.23 | (ERR2221329.contigs.RAST.CDS.1752 or ERR2221329.contigs.RAST.CDS.1411) or (ERR2221329.contigs.RAST.CDS.3016 or ERR2221329.contigs.RAST.CDS.2457) or ERR2221329.contigs.RAST.CDS.970 | -
Hydrolysis of Glycyl-L-asparagine | Glycyl-L-asparagine + H2O <-> L-asparagine + Glycine | cytosol | 3.4.11.23 | (ERR2221329.contigs.RAST.CDS.1752 or ERR2221329.contigs.RAST.CDS.1411) or (ERR2221329.contigs.RAST.CDS.3016 or ERR2221329.contigs.RAST.CDS.2457) or ERR2221329.contigs.RAST.CDS.970 | -
Hydrolysis of Glycyl-L-aspartate | Glycyl-L-aspartate + H2O <-> L-aspartate + Glycine | cytosol | 3.4.11.23 | (ERR2221329.contigs.RAST.CDS.1752 or ERR2221329.contigs.RAST.CDS.1411) or (ERR2221329.contigs.RAST.CDS.3016 or ERR2221329.contigs.RAST.CDS.2457) or ERR2221329.contigs.RAST.CDS.970 | -
Hydrolysis of Glycyl-L-glutamine | Glycyl-L-glutamine + H2O <-> L-glutamine + Glycine | cytosol | 3.4.11.23 | (ERR2221329.contigs.RAST.CDS.1411 or ERR2221329.contigs.RAST.CDS.1752) or (ERR2221329.contigs.RAST.CDS.3016 or ERR2221329.contigs.RAST.CDS.2457) or ERR2221329.contigs.RAST.CDS.970 | -
Hydrolysis of Glycyl-L-glutamate | Glycyl-L-glutamate + H2O <-> L-glutamate + Glycine | cytosol | 3.4.11.23 | (ERR2221329.contigs.RAST.CDS.1411 or ERR2221329.contigs.RAST.CDS.1752) or (ERR2221329.contigs.RAST.CDS.3016 or ERR2221329.contigs.RAST.CDS.2457) or ERR2221329.contigs.RAST.CDS.970 | -
Hydrolysis of Glycylleucine | Glycylleucine + H2O <-> Glycine + L-leucine | cytosol | 3.4.11.2 | (ERR2221329.contigs.RAST.CDS.1752 or ERR2221329.contigs.RAST.CDS.1411) or (ERR2221329.contigs.RAST.CDS.2457 or ERR2221329.contigs.RAST.CDS.3016) or ERR2221329.contigs.RAST.CDS.970 | -
Hydrolysis of Glycylphenylalanine | Glycylphenylalanine + H2O <-> Glycine + L-phenylalanine | cytosol | 3.4.11.2 | (ERR2221329.contigs.RAST.CDS.1411 or ERR2221329.contigs.RAST.CDS.1752) or (ERR2221329.contigs.RAST.CDS.2457 or ERR2221329.contigs.RAST.CDS.3016) or ERR2221329.contigs.RAST.CDS.970 | -
Hydrolysis of Prolylglycine | Glycylproline + H2O <-> Glycine + L-proline | cytosol | 3.4.13.18 | (ERR2221329.contigs.RAST.CDS.1411 or ERR2221329.contigs.RAST.CDS.1752) or (ERR2221329.contigs.RAST.CDS.3016 or ERR2221329.contigs.RAST.CDS.2457) or ERR2221329.contigs.RAST.CDS.970 | -
Hydrolysis of Glycyl-L-tyrosine | Glycyl-L-tyrosine + H2O <-> Glycine + L-tyrosine | cytosol | 3.4.11.23 | (ERR2221329.contigs.RAST.CDS.1752 or ERR2221329.contigs.RAST.CDS.1411) or (ERR2221329.contigs.RAST.CDS.2457 or ERR2221329.contigs.RAST.CDS.3016) or ERR2221329.contigs.RAST.CDS.970 | -
Gly-Cys aminopeptidase | Gly-Cys + H2O -> L-cysteine + Glycine | cytosol | - | (ERR2221329.contigs.RAST.CDS.1411 or ERR2221329.contigs.RAST.CDS.1752) or (ERR2221329.contigs.RAST.CDS.3016 or ERR2221329.contigs.RAST.CDS.2457) or ERR2221329.contigs.RAST.CDS.970 | -